L-valine biosynthesis in Vannielia litorea

Class: Amino-acid biosynthesis. Proteins placed by automatic annotation (unreviewed entries).

Sub-pathway: L-valine from pyruvate
Step 1 of 4: acetolactate synthase (EC 2.2.1.6). Genes: SAMN05444002_1711 (A0A1N6FJ61), SAMN05444002_1715 (A0A1N6FJB8)
  2 pyruvate + H(+) = (2S)-2-acetolactate + CO2 [RHEA:25249]
Step 2 of 4: ketol-acid reductoisomerase (NADP(+)) (EC 1.1.1.86); ketol-acid reductoisomerase [NAD(P)(+)] (EC 1.1.1.383). Genes: ilvC (SAMN05444002_0843, A0A1N6EJ59)
  (2R)-2,3-dihydroxy-3-methylbutanoate + NADP(+) = (2S)-2-acetolactate + NADPH + H(+) [RHEA:22068]
  (2R,3R)-2,3-dihydroxy-3-methylpentanoate + NADP(+) = (S)-2-ethyl-2-hydroxy-3-oxobutanoate + NADPH + H(+) [RHEA:13493]
Step 3 of 4: dihydroxy-acid dehydratase (EC 4.2.1.9). Genes: ilvD (SAMN05444002_2984, A0A1N6H1H2)
  (2R)-2,3-dihydroxy-3-methylbutanoate = 3-methyl-2-oxobutanoate + H2O [RHEA:24809]
  (2R,3R)-2,3-dihydroxy-3-methylpentanoate = (S)-3-methyl-2-oxopentanoate + H2O [RHEA:27694]
Step 4 of 4: branched-chain-amino-acid transaminase (EC 2.6.1.42). Genes: ilvE (SAMN05444002_3349, A0A1N6HG20)
  L-isoleucine + 2-oxoglutarate = (S)-3-methyl-2-oxopentanoate + L-glutamate [RHEA:24801]
  L-valine + 2-oxoglutarate = 3-methyl-2-oxobutanoate + L-glutamate [RHEA:24813]
  L-leucine + 2-oxoglutarate = 4-methyl-2-oxopentanoate + L-glutamate [RHEA:18321]
